Malonyl-CoA biosynthesis in Acinetobacter haemolyticus CIP 64.3 = MTCC 9819

Class: Lipid metabolism. Proteins placed by automatic annotation (unreviewed entries).

Sub-pathway: malonyl-CoA from acetyl-CoA
Step 1 of 1: biotin carboxylase (EC 6.3.4.14). Genes: F927_01338 (N9GNC2)
  N(6)-biotinyl-L-lysyl-[protein] + hydrogencarbonate + ATP = N(6)-carboxybiotinyl-L-lysyl-[protein] + ADP + phosphate + H(+) [RHEA:13501]
Step 1 of 1: acetyl-CoA carboxytransferase (EC 2.1.3.15). Genes: accD (F927_02564, N9F194), accA (F927_00019, N9GXF8)
  N(6)-carboxybiotinyl-L-lysyl-[protein] + acetyl-CoA = N(6)-biotinyl-L-lysyl-[protein] + malonyl-CoA [RHEA:54728]
